Glutamate metabolism in Kiloniella laminariae DSM 19542
Subsystem of EMBL GEMs Kiloniella laminariae DSM 19542, a genome-scale metabolic model of Kiloniella laminariae DSM 19542. It holds 5 reactions and 8 genes.
The model file names no subsystems; reactions are grouped by the subsystem or pathway that their identifiers have in BiGG, VMH, KEGG or MetaCyc, so a group may be only a fragment of its pathway.

1. Glutamine synthetase, EC 6.3.1.2
   ATP + L-Glutamate + Ammonium => ADP + L-Glutamine + H+ + Phosphate  (cytosol)
   Genes: WP_020593642.1 or WP_020593815.1

2. Glutaminase, EC 6.3.5.5
   L-Glutamine + H2O => L-Glutamate + Ammonium  (cytosol)
   Genes: WP_020593477.1

3. Glutamate dehydrogenase  NAD, EC 1.4.1.4
   L-Glutamate + H2O + Nicotinamide adenine dinucleotide => 2-Oxoglutarate + H+ + Nicotinamide adenine dinucleotide - reduced + Ammonium  (cytosol)
   Genes: WP_020590369.1

4. Glutamate synthase  NADH2, EC 1.4.1.14
   2-Oxoglutarate + L-Glutamine + H+ + Nicotinamide adenine dinucleotide - reduced => 2 L-Glutamate + Nicotinamide adenine dinucleotide  (cytosol)
   Genes: WP_020593119.1 and WP_026261424.1

5. Glutamate synthase (NADPH), EC 1.4.1.13
   2-Oxoglutarate + L-Glutamine + H+ + Nicotinamide adenine dinucleotide phosphate - reduced => 2 L-Glutamate + Nicotinamide adenine dinucleotide phosphate  (cytosol)
   Genes: (WP_020590790.1 and WP_020590791.1) or (WP_020590791.1 and WP_020593119.1)